Protein translocation > nucleus > nucleocytoplasmic transport > cargo receptor activities > export karyopherin (XPO1)
Marchantia polymorpha, MapMan bin assignment (PLAZA 5.0)

Identifier: 23.5.1.2.9
Parent bin: Protein translocation > nucleus > nucleocytoplasmic transport > cargo receptor activities

Genes assigned to this bin (1):
- Mapoly0074s0001
